One subsystem of AGORA2 Alloprevotella rava F0323, a genome-scale metabolic model of Alloprevotella rava F0323, version 2.01: 3 reactions and 3 genes.

1. Histidase, EC 4.3.1.3
   L-histidine → Ammonium + Urocanate  (cytosol)
   Genes: HMPREF9332_RS03790
   MetaNetX MNXR83116

2. Urocanase, EC 4.2.1.49
   H2O + Urocanate → 4-Imidazolone-5-propanoate  (cytosol)
   Genes: HMPREF9332_RS03785
   KEGG R02914; MetaNetX MNXR105150

3. Imidazolonepropionase, EC 3.5.2.7
   4-Imidazolone-5-propanoate + H2O → N-Formimidoyl-L-glutamate + H+  (cytosol)
   Genes: HMPREF9332_RS03795
   Rhea 23663; KEGG R02288; MetaNetX MNXR100896

Genes: HMPREF9332_RS03790, HMPREF9332_RS03795, HMPREF9332_RS03785

Subsystem: Histidine metabolism